One subsystem of 1891186.3 (emmamglass/ProbioticsAndWomensHealth), a genome-scale metabolic model of Vibrio aphrogenes: 4 reactions and 1 gene.
The model file names no subsystems; reactions are grouped by the subsystem or pathway that their identifiers have in BiGG, VMH, KEGG or MetaCyc, so a group may be only a fragment of its pathway.
Gene identifiers with a prefix, such as hch:HCH_01597, appear to be sequence matches in KEGG and can belong to other species.

reaction | equation | compartment | EC | gene rule | PMID
5alpha-cholest-7-en-3beta-ol, NAD(P)H:oxygen 5-oxidoreductase | Episterol + NADP <-> 5-Dehydroepisterol + NADPH + H+ | cytosol | 1.14.21.6 | hch:HCH_01597 | -
R07491 | Episterol <-> 2 H+ + 5-Dehydroepisterol | cytosol | 1.14.21.6, 1.3.3.- | hch:HCH_01597 | -
rxn07317 | delta7-Avenasterol <-> 5-Dehydroavenasterol + 2 H+ | cytosol | 1.14.21.6 | hch:HCH_01597 | -
Delta7-Sterol-C5(6)-Desaturase | Lathosterol + NADPH + O2 + H+ -> Provitamin D3 + 2 H2O + NADP | cytosol | 1.14.21.6 | hch:HCH_01597 | -

Subsystem: Steroid biosynthesis